A KEGG organism pathway
Organism: Mycobacterium lepraemurium (Prokaryotes > Bacteria > Actinomycetota > Mycobacterium)
Genes are placed on KEGG's reference pathway by orthology. The organism may not use every step.

Reactions:
- L-Selenocysteine => L-Alanine + Hydrogen selenide. L-Selenocysteine + Reduced acceptor <=> Hydrogen selenide + L-Alanine + Acceptor (R03599, EC 4.4.1.16). Catalysed by cysteine desulfurase / selenocysteine lyase: MLM_1761, MLM_1795.
- Selenate => Adenylyl selenate. ATP + Selenate <=> Diphosphate + Adenylyl selenate (R04929, EC 2.7.7.4). Catalysed by bifunctional enzyme CysN/CysC: MLM_1370; sulfate adenylyltransferase subunit 2: MLM_1369.
- L-Selenocysteine => L-Selenocystathionine. O-Phosphorylhomoserine + L-Selenocysteine <=> L-Selenocystathionine + Orthophosphate (R04944, EC 2.5.1.48). Catalysed by cystathionine gamma-synthase: MLM_1150.
- L-Selenocystathionine => Selenohomocysteine. L-Selenocystathionine + H2O <=> Selenohomocysteine + Ammonia + Pyruvate (R04941, EC 4.4.1.13). Catalysed by cysteine-S-conjugate beta-lyase: MLM_1872.
- Selenohomocysteine => L-Selenomethionine. Selenohomocysteine + 5-Methyltetrahydropteroyltri-L-glutamate <=> L-Selenomethionine + Tetrahydropteroyltri-L-glutamate (R09365, EC 2.1.1.14). Catalysed by 5-methyltetrahydropteroyltriglutamate--homocysteine methyltransferase: MLM_1200.
- L-Selenomethionine => Selenomethionyl-tRNA(Met). ATP + L-Selenomethionine + tRNA(Met) <=> AMP + Diphosphate + Selenomethionyl-tRNA(Met) (R04773, EC 6.1.1.10). Catalysed by methionyl-tRNA synthetase: MLM_1093.
- L-Selenocysteine => L-Selenocystathionine. O-Succinyl-L-homoserine + L-Selenocysteine <=> L-Selenocystathionine + Succinate (R04946, EC 2.5.1.48). Catalysed by cystathionine gamma-synthase: MLM_1150.
- Selenite => Hydrogen selenide. Hydrogen selenide + 3 NADP+ + 3 H2O <=> Selenite + 3 NADPH + 5 H+ (R03596, EC 1.8.1.9). Catalysed by thioredoxin reductase (NADPH): MLM_4020.
- Methylselenic acid => Methaneselenol. 2 NADPH + 2 H+ + Methylselenic acid <=> 2 NADP+ + 2 H2O + Methaneselenol (R09372, EC 1.8.1.9). Catalysed by thioredoxin reductase (NADPH): MLM_4020.

Name of this pathway: Selenocompound metabolism - Mycobacterium lepraemurium
KEGG pathway mlp00450
Class: Metabolism > Metabolism of other amino acids
